Protein biosynthesis > ribosome biogenesis > large ribosomal subunit (LSU) > LSU processome > pre-60S ribosomal subunit nuclear assembly > assembly factor (NSA1)
Cenchrus purpureus, MapMan bin assignment (PLAZA 5.0)

Identifier: 17.1.2.2.1.3
Parent bin: Protein biosynthesis > ribosome biogenesis > large ribosomal subunit (LSU) > LSU processome > pre-60S ribosomal subunit nuclear assembly

Genes assigned to this bin (2):
- GWHGAORA006993
- GWHGAORA048798
